# Lipid metabolism > fatty acid biosynthesis > citrate shuttle > MPC pyruvate carrier complex > component MPC2

Organism: Trifolium pratense
Source: MapMan bin assignment (PLAZA 5.0)

Genes assigned to this bin (2):
- TPR.G13067
- TPR.G13102

Identifier: 5.1.1.5.2
Parent bin: Lipid metabolism > fatty acid biosynthesis > citrate shuttle > MPC pyruvate carrier complex
